MapMan bin: Lipid metabolism > fatty acid biosynthesis > plastidial fatty acid synthase (ptFAS) system > hydroxyacyl-ACP dehydratase (ptHD)
Species: Eucalyptus grandis
Database: MapMan bin assignment (PLAZA 5.0)
Identifier: 5.1.4.3
Parent bin: Lipid metabolism > fatty acid biosynthesis > plastidial fatty acid synthase (ptFAS) system

Genes assigned to this bin (1):
- LOC104419917 (3-hydroxyacyl-[acyl-carrier-protein] dehydratase FabZ)
